Valine, leucine and isoleucine degradation in Marinobacter daepoensis DSM 16072
Subsystem of EMBL GEMs Marinobacter daepoensis DSM 16072, a genome-scale metabolic model of Marinobacter daepoensis DSM 16072. It holds 5 reactions and 2 genes.
The model file names no subsystems; reactions are grouped by the subsystem or pathway that their identifiers have in BiGG, VMH, KEGG or MetaCyc, so a group may be only a fragment of its pathway.

1. 3-hydroxyacyl-CoA dehydratase (3-hydroxyisobutyryl-CoA) (mitochondria) (ECOAH12), EC 4.2.1.17
   H2O + 2-Methylprop-2-enoyl-CoA => (S)-3-Hydroxyisobutyryl-CoA  (cytosol)

2. 2 Methylprop 2 enoyl CoA  2 Methylbut 2 enoyl CoA (ECOAH9ir), EC 4.2.1.17
   H2O + Trans-2-Methylbut-2-enoyl-CoA <=> (S)-3-Hydroxy-2-methylbutyryl-CoA  (cytosol)
   Genes: WP_029652263.1

3. 3 hydroxyacyl CoA dehydrogenase  2 Methylacetoacetyl CoA (HACD9), EC 1.1.1.35
   NAD+ + (S)-3-Hydroxy-2-methylbutyryl-CoA <=> H+ + NADH + 2-Methyl-3-acetoacetyl-CoA  (cytosol)

4. 2-Methylacetyl-CoA thiolase (MACCOAT), EC 2.3.1.9
   CoA + 2-Methyl-3-acetoacetyl-CoA => Acetyl-CoA + Propanoyl-CoA  (cytosol)
   Genes: WP_029652422.1

5. 2-oxoisovalerate dehydrogenase (acylating; 3-methyl-2-oxopentanoate) (OIVD3), EC 1.2.1.25
   (S)-3-Methyl-2-oxopentanoate + CoA + NAD+ => CO2 + NADH + 2-Methylbutanoyl-CoA  (cytosol)

Genes: WP_029652263.1, WP_029652422.1